Escherichia coli 32-4
=====================

Carbohydrate-active enzymes of this genome, by CAZy family (locus or protein name [GenBank protein]).
Taxonomy ID: 562
Lineage: cellular organisms; Bacteria; Pseudomonadati; Pseudomonadota; Gammaproteobacteria; Enterobacterales; Enterobacteriaceae; Escherichia
Glycoside Hydrolases (GH) in 54 proteins; GlycosylTransferases (GT) in 44 proteins; Carbohydrate Esterases (CE) in 6 proteins; Carbohydrate-Binding Modules (CBM) in 8 proteins

GH1
  GZS16_23060 [QHW47473.1]
  GZS16_05530 [QHW44365.1]
  GZS16_04425 [QHW44161.1]
GH2
  GZS16_03420 (EbgA) [QHW43980.1]
  GZS16_17545 [QHW46496.1]
  GZS16_11085 (UidA) [QHW45323.1]
GH3
  GZS16_08300 (BglX) [QHW44869.1]
  GZS16_13605 (NagZ) [QHW45775.1]
GH4
  GZS16_10490 [QHW45219.1]
  GZS16_21060 (MelA) [QHW47121.1]
GH8
  GZS16_01170 (BcsZ) (fragment) [QHW43561.1]
GH13
  GZS16_00955 (MalS) [QHW43521.1]
  GZS16_12335 [QHW45553.1]
  GZS16_20410 (TreC) [QHW47004.1]
  GZS16_09405 (AmyA) [QHW45033.1]
GH23
  GZS16_06175 (MltF) [QHW44474.1]
  GZS16_12980 (EmtA) [QHW45663.1]
  GZS16_19675 (SltY) [QHW46889.1]
  GZS16_17890 [QHW46560.1]
  GZS16_04120 (MltC) [QHW47517.1]
GH23+CBM50+CBM50
  GZS16_18555 (MltD) [QHW46683.1]
GH24
  GZS16_13370 [QHW45732.1]
GH25
  GZS16_08450 [QHW44896.1]
GH31
  GZS16_22285 (YihQ) [QHW47338.1]
  GZS16_00475 [QHW43429.1]
  GZS16_00510 (YicI) [QHW43435.1]
GH32
  GZS16_03515 [QHW43998.1]
  GZS16_07160 [QHW44656.1]
GH36
  GZS16_03505 [QHW43996.1]
GH37
  GZS16_01230 (TreF) [QHW43573.1]
  GZS16_12960 [QHW45659.1]
GH38
  GZS16_15715 (MngB) [QHW46165.1]
GH39
  GZS16_08705 [QHW44935.1]
GH63
  GZS16_03400 (YgjK) [QHW43976.1]
GH65
  GZS16_12300 (YcjT) [QHW45547.1]
GH73
  GZS16_13735 (FlgJ) [QHW45800.1]
GH77
  GZS16_01735 (MalQ) [QHW43667.1]
GH102
  GZS16_04970 (MltA) [QHW44258.1]
GH103
  GZS16_05605 (MltB) [QHW44380.1]
GH104
  GZS16_14745 [QHW45986.1]
  GZS16_18150 [QHW46609.1]
GH186
  GZS16_13895 (MdoG) [QHW47617.1]
  GZS16_11910 [QHW45475.1]
GHnc
  GZS16_09080 [QHW44992.1]
  GZS16_04735 [QHW44217.1]
  GZS16_23915 [QHW47776.1]
  GZS16_24320 [QHW47860.1]
  GZS16_00960 [QHW43522.1]
  GZS16_24895 [QHW47927.1]
  GZS16_13655 (YceG) [QHW45785.1]
GT2
  GZS16_00715 (WaaH) [QHW43475.1]
  GZS16_17465 [QHW46482.1]
  GZS16_01160 (BcsA) [QHW43559.1]
  GZS16_07680 (ArnC) [QHW44755.1]
  GZS16_08695 [QHW44934.1]
  GZS16_08685 [QHW44932.1]
  GZS16_14020 (PgaC) [QHW45850.1]
  GZS16_13890 (MdoH) [QHW45829.1]
GT4
  GZS16_20135 (CapU) [QHW46960.1]
  GZS16_16520 [QHW47637.1]
  GZS16_00640 (RfaG) [QHW43460.1]
  GZS16_16535 [QHW46307.1]
  GZS16_00680 [QHW43468.1]
  GZS16_08750 (fragment) [QHW47557.1]
  GZS16_16515 [QHW46304.1]
  GZS16_08680 [QHW44931.1]
  GZS16_00655 (WaaB) [QHW43463.1]
GT5
  GZS16_01675 (GlgA) [QHW43657.1]
GT8
  GZS16_00650 [QHW43462.1]
  GZS16_00660 (WaaO) [QHW43464.1]
  GZS16_00665 (RfaJ) [QHW43465.1]
GT9
  GZS16_00690 (RfaC) [QHW43470.1]
  GZS16_00695 (RfaF) [QHW43471.1]
  GZS16_00635 (RfaQ) [QHW43459.1]
GT19
  GZS16_18705 (LpxB) [QHW46707.1]
GT20
  GZS16_09665 (OtsA) [QHW45070.1]
GT26
  GZS16_22700 (RffM) [QHW47410.1]
GT28
  GZS16_19155 (MurG) [QHW46795.1]
GT30
  GZS16_00630 (WaaA) [QHW43458.1]
GT35
  GZS16_01680 (GlgP) [QHW43658.1]
  GZS16_01730 (MalP) [QHW43666.1]
GT51
  GZS16_01835 (MrcA) [QHW43687.1]
  GZS16_06370 (PbpC) [QHW44512.1]
  GZS16_02790 (MtgA) [QHW43861.1]
  GZS16_18870 (MrcB) [QHW46739.1]
GT56
  GZS16_22710 (RffT) [QHW47412.1]
GT73
  GZS16_00675 (WaaZ) [QHW43467.1]
GT83
  GZS16_07665 (ArnT) [QHW44752.1]
GT119
  GZS16_16195 (MrdB) [QHW46245.1]
  GZS16_19160 (FtsW) [QHW46796.1]
GT120
  GZS16_22705 (WzyE) [QHW47411.1]
GT121
  GZS16_00685 (RfaL) [QHW43469.1]
GTnc
  GZS16_16605 (NrfB) [QHW46320.1]
GTnc+GTnc
  GZS16_16505 [QHW46303.1]
CE4+GH153
  GZS16_14015 (PgaB) [QHW45849.1]
CE8
  GZS16_15500 [QHW46132.1]
CE9
  GZS16_03140 (NagA) [QHW43927.1]
  GZS16_16005 (NagA) [QHW46215.1]
CE11
  GZS16_19125 (LpxC) [QHW46789.1]
CEnc
  GZS16_20025 [QHW47665.1]
CBM34+GH13
  GZS16_17280 (MalZ) [QHW46448.1]
CBM48+GH13
  GZS16_01665 (GlgX) [QHW43655.1]
  GZS16_01660 (GlgB) [QHW43654.1]
CBM50
  GZS16_09865 (MepM) [QHW45105.1]
  GZS16_05360 (NlpD) [QHW44332.1]
  GZS16_05785 (KbP) [QHW44410.1]
  GZS16_04610 [QHW44195.1]